Fgl2
Organism: Mus musculus (translated from human by orthology)
Evidence: text mining, prediction, high-throughput screens or automatic expansion of pathway diagrams; not curated as such by hand
Identifier: P12804
Protein name: Fibroleukin

Text-mined or predicted regulation:
- Sp3 (Transcription factor Sp3) induces transcription of Fgl2 [ExTRI; PMID 12752447, 16709865]
- Ets2 (Protein C-ets-2) induces transcription of Fgl2 [GEREDB; PMID 18801734]
- Hnf4a (Hepatocyte nuclear factor 4-alpha) induces transcription of Fgl2 [ExTRI; PMID 12594208]
- Spi1 (Transcription factor PU.1) induces transcription of Fgl2 [ExTRI, PAZAR, DoRothEA confidence D; PMID 16709865]
- Stat1 induces transcription of Fgl2 [ExTRI; PMID 16709865]
- Transcription factors without a cited paper, each regulates transcription of Fgl2: Ets1 [ARACNe-GTEx, RegNetwork, TRED, DoRothEA confidence D]; Jun [RegNetwork, TRED, DoRothEA confidence D]